Valine, leucine and isoleucine biosynthesis - Paucilactobacillus oligofermentans
KEGG pathway lol00290
Organism: Paucilactobacillus oligofermentans (Prokaryotes > Bacteria > Bacilli > Paucilactobacillus)
Projected from a reference pathway through KEGG orthologs, so not all of it need apply to this organism.
Class: Metabolism > Amino acid metabolism

Reactions:
- Pyruvate => (S)-2-Acetolactate. (S)-2-Acetolactate + CO2 <=> 2 Pyruvate (R00226, EC 2.2.1.6). Catalysed by acetolactate synthase I/II/III large subunit: alsS (LACOL_0671).
- 3-Methyl-2-oxobutanoic acid => L-Valine. L-Valine + 2-Oxoglutarate <=> 3-Methyl-2-oxobutanoic acid + L-Glutamate (R01214, EC 2.6.1.42). Catalysed by branched-chain amino acid aminotransferase: LACOL_1327.
- 2-Oxobutanoate => (S)-2-Aceto-2-hydroxybutanoate. Pyruvate + 2-Oxobutanoate <=> (S)-2-Aceto-2-hydroxybutanoate + CO2 (R08648, EC 2.2.1.6). Catalysed by acetolactate synthase I/II/III large subunit: alsS.
- (S)-3-Methyl-2-oxopentanoic acid => L-Isoleucine. L-Isoleucine + 2-Oxoglutarate <=> (S)-3-Methyl-2-oxopentanoic acid + L-Glutamate (R02199, EC 2.6.1.42). Catalysed by branched-chain amino acid aminotransferase: LACOL_1327.
- L-Leucine <=> 4-Methyl-2-oxopentanoate. L-Leucine + 2-Oxoglutarate <=> 4-Methyl-2-oxopentanoate + L-Glutamate (R01090, EC 2.6.1.42). Catalysed by branched-chain amino acid aminotransferase: LACOL_1327.
